# Lipid metabolism > lipid trafficking > endoplasmic reticulum-plastid lipid transfer > lipid trafficking cofactor (TGD4)

Organism: Quercus lobata
Source: MapMan bin assignment (PLAZA 5.0)

Genes assigned to this bin (2):
- LOC115987161 (TRIGALACTOSYLDIACYLGLYCEROL-like protein)
- PDE320 (pigment defective 320)

Identifier: 5.8.2.3
Parent bin: Lipid metabolism > lipid trafficking > endoplasmic reticulum-plastid lipid transfer
